Carbon fixation pathways in prokaryotes - Nitrosopumilus maritimus
KEGG pathway nmr00720
Organism: Nitrosopumilus maritimus (Prokaryotes > Archaea > Nitrososphaerota > Nitrosopumilus)
The steps and any description are KEGG's general ones. This genome's genes are matched to them by orthology.
Class: Metabolism > Energy metabolism

Carbon fixation is an important pathway for autotrophs living in various environments. Plants and cyanobacteria fix CO2 as organic compounds using solar energy mainly by the reductive pentose phosphate cycle (also called Calvin cycle, Calvin-Benson cycle, or Calvin-Benson-Bassham cycle). There are, at least, five additional carbon fixation pathways known to exist in autotrophic bacteria and archaea, which differ in reducing compounds, energy source, and oxygen sensitivity of enzymes. (i) The reductive citric acid cycle (Arnon-Buchanan cycle) is found in microaerophiles and anaerobes, such as green sulfur bacteria. In one complete turn of this cycle, four molecules of CO2 are fixed by the enzymes that are sensitive to oxygen, resulting in the production of one molecule of oxaloacetate, which is itself an intermediate of the cycle. (ii) The reductive acetyl-CoA pathway (Wood-Ljungdahl pathway) is found in strictly anaerobic bacteria and archaea (Proteobacteria, Planctomycetes, Spirochaetes, and Euryarchaeota), some of which are methane-forming. A bifunctional enzyme, carbon monoxide dehydrogenase/acetyl-CoA synthase, catalyzes the reactions from CO2 to CO and from CO2 to a methyl group, and then to generate acetyl-CoA. (iii) The 3-hydroxypropionate bicycle is found in some green non-sulphur bacteria of the family Chloroflexaceae. In one complete turn of this bicycle, three molecules of bicarbonate are converted into one molecule of pyruvate. In addition, this bicycle provides the secondary benefit of useful intermediates for biosynthesis: acetyl-CoA, glyoxylate, and succinyl-CoA. (iv) The hydroxypropionate-hydroxybutyrate cycle is found in aerobic Crenarchaeota, Acidianus, Metallosphaera, and Sulfolobales. Some of the intermediates and the carboxylation reactions are the same as in the 3-hydroxypropionate bicycle. One complete turn of this cycle generates two molecules of acetyl-CoA, one of which is reutilized in the the cycle and the other is removed for cell material biosynthesis. (v) The dicarboxylate-hydroxybutyrate cycle was named after its intermediates: succinate (a kind of dicarboxylate) and hydroxybutyrate. This cycle has been found only in Ignicoccus hospitals, a strictly anaerobic hyperthermophilic archaea. Recent genome study suggests that this cycle may exist in Desulfurococcales (to which Ignicoccus belongs) and Thermoproteales (a taxon close to the origin of archaea). The first half of the cycle, from acetyl-CoA to succinate-CoA, corresponds to the reductive citric acid cycle and the latter half of the cycle, from succinate-CoA to two molecules of acetyl-CoA, corresponds to the hydroxypropionate-hydroxybutyrate cycle.

[Reductive citrate cycle (Arnon-Buchanan cycle) (module M00173, partly present)]
1. Acetyl-CoA => Pyruvate. 2 Reduced ferredoxin + Acetyl-CoA + CO2 + 2 H+ <=> 2 Oxidized ferredoxin + Pyruvate + CoA (R01196, EC 1.2.7.11). Catalysed by 2-oxoglutarate/2-oxoacid ferredoxin oxidoreductase subunit alpha: Nmar_0413; 2-oxoglutarate/2-oxoacid ferredoxin oxidoreductase subunit beta: Nmar_0414.
2. Pyruvate => Phosphoenolpyruvate. ATP + Pyruvate + Orthophosphate <=> AMP + Phosphoenolpyruvate + Diphosphate (R00206, EC 2.7.9.1). Catalysed by pyruvate, orthophosphate dikinase: Nmar_0951.
3. Phosphoenolpyruvate => Oxaloacetate. Reaction R00345. No gene is listed for this step.
4. Oxaloacetate => (S)-Malate. (S)-Malate + NAD+ <=> Oxaloacetate + NADH + H+ (R00342, EC 1.1.1.37). Catalysed by malate dehydrogenase: Nmar_0338, Nmar_0676.
5. (S)-Malate <=> Fumarate. Reaction R01082. No gene is listed for this step.
6. Fumarate <=> Succinate. Quinone + Succinate <=> Hydroquinone + Fumarate (R02164, EC 1.3.5.1). Catalysed by succinate dehydrogenase flavoprotein subunit: Nmar_0258; succinate dehydrogenase iron-sulfur subunit: Nmar_0261; succinate dehydrogenase cytochrome b subunit: Nmar_0259; succinate dehydrogenase membrane anchor subunit: Nmar_0260.
7. Succinate => Succinyl-CoA. ATP + Succinate + CoA <=> ADP + Orthophosphate + Succinyl-CoA (R00405, EC 6.2.1.5). Catalysed by succinyl-CoA synthetase alpha subunit: Nmar_1124; succinyl-CoA synthetase beta subunit: Nmar_1123.
8. Succinyl-CoA => 2-Oxoglutarate. 2 Reduced ferredoxin + Succinyl-CoA + CO2 + 2 H+ <=> 2 Oxidized ferredoxin + 2-Oxoglutarate + CoA (R01197, EC 1.2.7.11, 1.2.7.3). Catalysed by 2-oxoglutarate/2-oxoacid ferredoxin oxidoreductase subunit alpha: Nmar_0413; 2-oxoglutarate/2-oxoacid ferredoxin oxidoreductase subunit beta: Nmar_0414.
9. 2-Oxoglutarate => Isocitrate. Reaction R00267. No gene is listed for this step.
10. Isocitrate => cis-Aconitate. Isocitrate <=> cis-Aconitate + H2O (R01900, EC 4.2.1.3). Catalysed by aconitate hydratase: Nmar_1482.
11. cis-Aconitate => Citrate. Citrate <=> cis-Aconitate + H2O (R01325, EC 4.2.1.3). Catalysed by aconitate hydratase: Nmar_1482.
12. Citrate => (3S)-Citryl-CoA. Reaction R01322. No gene is listed for this step.
13. (3S)-Citryl-CoA => Oxaloacetate + Acetyl-CoA. Reaction R00354. No gene is listed for this step.

[Further reactions]
- Acetyl-CoA => Malonyl-CoA. ATP + Acetyl-CoA + HCO3- <=> ADP + Orthophosphate + Malonyl-CoA (R00742, EC 6.4.1.2). Catalysed by acetyl-CoA/propionyl-CoA carboxylase: Nmar_0273; acetyl-CoA/propionyl-CoA carboxylase: Nmar_0272; biotin carboxyl carrier protein: Nmar_0274.
- 3-Oxopropanoate => 3-Hydroxypropanoate. 3-Hydroxypropanoate + NADP+ <=> 3-Oxopropanoate + NADPH + H+ (R09289, EC 1.1.1.-). Catalysed by malonic semialdehyde reductase: Nmar_0161, Nmar_1110.
- 3-Hydroxypropionyl-CoA => Propenoyl-CoA. 3-Hydroxypropionyl-CoA <=> Propenoyl-CoA + H2O (R03045, EC 4.2.1.116). Catalysed by 3-hydroxypropionyl-coenzyme A dehydratase: Nmar_1308.
- Propanoyl-CoA => (S)-Methylmalonyl-CoA. ATP + Propanoyl-CoA + HCO3- <=> ADP + Orthophosphate + (S)-Methylmalonyl-CoA (R01859, EC 6.4.1.3). Catalysed by acetyl-CoA/propionyl-CoA carboxylase: Nmar_0273; acetyl-CoA/propionyl-CoA carboxylase: Nmar_0272; biotin carboxyl carrier protein: Nmar_0274.
- (S)-Methylmalonyl-CoA => (R)-Methylmalonyl-CoA. (R)-Methylmalonyl-CoA <=> (S)-Methylmalonyl-CoA (R02765, EC 5.1.99.1). Catalysed by methylmalonyl-CoA/ethylmalonyl-CoA epimerase: Nmar_0953.
- (R)-Methylmalonyl-CoA <=> Succinyl-CoA (R00833, EC 5.4.99.2). Catalysed by methylmalonyl-CoA mutase, N-terminal domain: Nmar_0954; methylmalonyl-CoA mutase, C-terminal domain: Nmar_0958.
- 4-Hydroxybutyryl-CoA => Crotonoyl-CoA. 4-Hydroxybutyryl-CoA <=> Crotonoyl-CoA + H2O (R10782, EC 4.2.1.120). Catalysed by 4-hydroxybutyryl-CoA dehydratase / vinylacetyl-CoA-Delta-isomerase: Nmar_0207.
- Crotonoyl-CoA => (S)-3-Hydroxybutanoyl-CoA. (S)-3-Hydroxybutanoyl-CoA <=> Crotonoyl-CoA + H2O (R03026, EC 4.2.1.17). Catalysed by enoyl-CoA hydratase / 3-hydroxyacyl-CoA dehydrogenase: Nmar_1028.
- (S)-3-Hydroxybutanoyl-CoA => Acetoacetyl-CoA. (S)-3-Hydroxybutanoyl-CoA + NAD+ <=> Acetoacetyl-CoA + NADH + H+ (R01975, EC 1.1.1.35). Catalysed by enoyl-CoA hydratase / 3-hydroxyacyl-CoA dehydrogenase: Nmar_1028.
- Acetoacetyl-CoA => Acetyl-CoA. 2 Acetyl-CoA <=> CoA + Acetoacetyl-CoA (R00238, EC 2.3.1.9). Catalysed by acetyl-CoA C-acetyltransferase: Nmar_0841, Nmar_1631.
- 10-Formyltetrahydrofolate => 5,10-Methenyltetrahydrofolate. 5,10-Methenyltetrahydrofolate + H2O <=> 10-Formyltetrahydrofolate + H+ (R01655, EC 3.5.4.9). Catalysed by methylenetetrahydrofolate dehydrogenase (NADP+) / methenyltetrahydrofolate cyclohydrolase: Nmar_1117.
- 5,10-Methenyltetrahydrofolate => 5,10-Methylenetetrahydrofolate. 5,10-Methylenetetrahydrofolate + NADP+ <=> 5,10-Methenyltetrahydrofolate + NADPH (R01220, EC 1.5.1.5). Catalysed by methylenetetrahydrofolate dehydrogenase (NADP+) / methenyltetrahydrofolate cyclohydrolase: Nmar_1117.
- 3-Hydroxypropanoate => 3-Hydroxypropionyl-CoA. 3-Hydroxypropionyl-CoA + Orthophosphate + ADP <=> 3-Hydroxypropanoate + CoA + ATP (R03157, EC 6.2.1.-). Catalysed by 3-hydroxypropionyl-CoA synthetase (ADP-forming): Nmar_1309.
- 4-Hydroxybutanoic acid => 4-Hydroxybutyryl-CoA. 4-Hydroxybutanoic acid + ATP + CoA <=> 4-Hydroxybutyryl-CoA + ADP + Orthophosphate (R10758, EC 6.2.1.56). Catalysed by 4-hydroxybutyrate---CoA ligase (ADP-forming): Nmar_0206.
- Acetate => Acetyl-CoA. ATP + Acetate + CoA <=> AMP + Diphosphate + Acetyl-CoA (R00235, EC 6.2.1.1). Catalysed by acetyl-CoA synthetase: Nmar_0701, Nmar_0866.

[Compounds on the reference map, across all species]
CO2; Pyruvate; Acetyl-CoA; 2-Oxoglutarate; Acetate; Oxaloacetate; Succinate; Glyoxylate; Formate; Phosphoenolpyruvate; Malonyl-CoA; Succinyl-CoA; Propanoyl-CoA; Tetrahydrofolate; Fumarate; 5,10-Methylenetetrahydrofolate; (S)-Malate; Citrate; 3-Oxopropanoate; Acetyl phosphate; Succinate semialdehyde; 10-Formyltetrahydrofolate; CO; HCO3-; Isocitrate; Acetoacetyl-CoA; cis-Aconitate; 5-Methyltetrahydrofolate; 5,10-Methenyltetrahydrofolate; (3S)-Citryl-CoA; (S)-Methylmalonyl-CoA; Crotonoyl-CoA; Propenoyl-CoA; 4-Hydroxybutanoic acid; (3S)-Citramalyl-CoA; 3-Hydroxypropanoate; (S)-3-Hydroxybutanoyl-CoA; (R)-Methylmalonyl-CoA; L-Malyl-CoA; 3-Hydroxypropionyl-CoA; L-erythro-3-Methylmalyl-CoA; 2-Methylfumaryl-CoA; 4-Hydroxybutyryl-CoA; 3-Methylfumaryl-CoA

[Related pathways]
- Carbon fixation by Calvin cycle
